A KEGG organism pathway
Organism: Eulemur rufifrons (Bennett's brown lemur) (Eukaryotes > Animals > Mammals > Primates)
Projected from a reference pathway through KEGG orthologs, so not all of it need apply to this organism.
Only part of this genome's gene assignments is listed here.

Genes:
* PSMA1 (138384252): 20S proteasome subunit alpha 6 [K02725; EC 3.4.25.1]
* PSMA2 (138377067): 20S proteasome subunit alpha 2 [K02726; EC 3.4.25.1]
* PSMA3 (138394940): 20S proteasome subunit alpha 7 [K02727; EC 3.4.25.1]
* PSMA4 (138374205): 20S proteasome subunit alpha 3 [K02728; EC 3.4.25.1]
* PSMA5 (138390170): 20S proteasome subunit alpha 5 [K02729; EC 3.4.25.1]
* PSMA6 (138394553): 20S proteasome subunit alpha 1 [K02730; EC 3.4.25.1]
* PSMA8 (138383352): 20S proteasome subunit alpha 4 [K02731; EC 3.4.25.1]
* PSMA7 (138400831): 20S proteasome subunit alpha 4 [K02731; EC 3.4.25.1]
* PSMB1 (138396069): 20S proteasome subunit beta 6 [K02732; EC 3.4.25.1]
* PSMB2 (138389356): 20S proteasome subunit beta 4 [K02734; EC 3.4.25.1]
* PSMB3 (138391519): 20S proteasome subunit beta 3 [K02735; EC 3.4.25.1]
* PSMB4 (138390011): 20S proteasome subunit beta 7 [K02736; EC 3.4.25.1]
* PSMB5 (138378138): 20S proteasome subunit beta 5 [K02737; EC 3.4.25.1]
* PSMB6 (138392549): 20S proteasome subunit beta 1 [K02738; EC 3.4.25.1]
* PSMB7 (138388490): 20S proteasome subunit beta 2 [K02739; EC 3.4.25.1]
* PSMB8 (138395335): 20S proteasome subunit beta 8 [K02740; EC 3.4.25.1]
* PSMD2 (138387988): 26S proteasome regulatory subunit N1 [K03028]
* PSMD4 (138390832): 26S proteasome regulatory subunit N10 [K03029]
* PSMD14 (138385984): 26S proteasome regulatory subunit N11 [K03030]
* PSMD8 (138374302): 26S proteasome regulatory subunit N12 [K03031]
* PSMD1 (138385136): 26S proteasome regulatory subunit N2 [K03032]
* PSMD3 (138392105): 26S proteasome regulatory subunit N3 [K03033]
* PSMD12 (138391714): 26S proteasome regulatory subunit N5 [K03035]
* PSMD11 (138391353): 26S proteasome regulatory subunit N6 [K03036]
* PSMD6 (138386972): 26S proteasome regulatory subunit N7 [K03037]
* PSMD7 (138402109): 26S proteasome regulatory subunit N8 [K03038]
* PSMD13 (138385465): 26S proteasome regulatory subunit N9 [K03039]
* PSMC2 (138377363): 26S proteasome regulatory subunit T1 [K03061]
* PSMC1 (138380792): 26S proteasome regulatory subunit T2 [K03062]
* PSMC6 (138380132): 26S proteasome regulatory subunit T4 [K03064]
* PSMC3 (138384380): 26S proteasome regulatory subunit T5 [K03065]
* IFNG (138396723): interferon gamma [K04687]
* ADRM1 (138401197): 26S proteasome regulatory subunit N13 [K06691]
* PSME1 (138394138): proteasome activator subunit 1 (PA28 alpha) [K06696]
* PSME3 (138391615): proteasome activator subunit 3 (PA28 gamma) [K06698]
* PSME4 (138400252): proteasome activator subunit 4 [K06699]
* PSMF1 (138401215): proteasome inhibitor subunit 1 (PI31) [K06700]
* SEM1 (138377311): 26 proteasome complex subunit DSS1 [K10881]
* PSMB11 (138378150): 20S proteasome subunit beta 11 [K11598; EC 3.4.25.1]
* POMP (138382780): proteasome maturation protein [K11599]

The pathway described above: Proteasome - Eulemur rufifrons (Bennett's brown lemur)
KEGG pathway eruf03050
Class: Genetic Information Processing > Folding, sorting and degradation

The proteasome is a protein-destroying apparatus involved in many essential cellular functions, such as regulation of cell cycle, cell differentiation, signal transduction pathways, antigen processing for appropriate immune responses, stress signaling, inflammatory responses, and apoptosis. It is capable of degrading a variety of cellular proteins in a rapid and timely fashion and most substrate proteins are modified by ubiquitin before their degradation by the proteasome. The proteasome is a large protein complex consisting of a proteolytic core called the 20S particle and ancillary factors that regulate its activity in various ways. The most common form is the 26S proteasome containing one 20S core particle and two 19S regulatory particles that enable the proteasome to degrade ubiquitinated proteins by an ATP-dependent mechanism. Another form is the immunoproteasome containing two 11S regulatory particles, PA28 alpha and PA28 beta, which are induced by interferon gamma under the conditions of intensified immune response. Other regulatory particles include PA28 gamma and PA200. Although PA28 gamma also belongs to a family of activators of the 20S proteasome, it is localized within the nucleus and forms a homoheptamer. PA28 gamma has been implicated in the regulation of cell cycle progression and apoptosis. PA200 has been identified as a large nuclear protein that stimulates proteasomal hydrolysis of peptides.
